Organism: Homo sapiens

Predicted complexes listed under this subunit:
1. [this subunit], CCDC141 [hu.MAP3]
2. [this subunit], CCDC141, DNAJC25 [hu.MAP3]

Subunit: C7